One subsystem of Aeromicrobium_sp__Leaf245_SEED_model (roschlec/phdproject), a genome-scale metabolic model of Aeromicrobium sp. Leaf245: 3 reactions and 10 genes.
The model file names no subsystems; reactions are grouped by the subsystem or pathway that their identifiers have in BiGG, VMH, KEGG or MetaCyc, so a group may be only a fragment of its pathway.

1. glutathione gamma glutamylaminopeptidase, EC 2.3.2.2, 3.4.19.13
   H2O + GSH ⇌ L-Glutamate + Cys-Gly  (cytosol_0)
   Genes: fig|1736306.4.peg.851 or fig|1736306.4.peg.2975

2. L cysteinylglycine dipeptidase, EC 3.4.11.1, 3.4.11.2, 3.4.11.23
   H2O + Cys-Gly ⇌ Glycine + L-Cysteine  (cytosol_0)
   Genes: (fig|1736306.4.peg.2417 or fig|1736306.4.peg.2183 or fig|1736306.4.peg.3288) or fig|1736306.4.peg.2249 or fig|1736306.4.peg.1905 or fig|1736306.4.peg.772

3. Thiosulfate:thiol sulfurtransferase, EC 2.8.1.3
   2 GSH + H2S2O3 ⇌ H+ + Sulfite + Oxidized glutathione + H2S  (cytosol_0)
   Genes: fig|1736306.4.peg.1504 or fig|1736306.4.peg.1506

Subsystem: Glutathione metabolism